D-alanine biosynthesis in Corynebacterium pseudogenitalium ATCC 33035

Class: Amino-acid biosynthesis. Proteins placed by automatic annotation (unreviewed entries).

Sub-pathway: D-alanine from L-alanine
Step 1 of 1: alanine racemase (EC 5.1.1.1). Genes: alr (HMPREF0305_10774, E2S2Q1)
  L-alanine = D-alanine [RHEA:20249]
